Folate transport and metabolism - Enterococcus avium
KEGG pathway eav04981
Organism: Enterococcus avium (Prokaryotes > Bacteria > Bacilli > Enterococcus)
Derived from the reference map by orthology, which does not show that the pathway is active here.
Class: Organismal Systems > Digestive system

Genes:
- EH197_18435: 5-formyltetrahydrofolate cyclo-ligase [K01934; EC 6.3.3.2]
- EH197_14270: dihydrofolate reductase [K00287; EC 1.5.1.3]
- EH197_19490: serine hydroxymethyltransferase [K00600; EC 2.1.2.1]
- thyA (EH197_05825): thymidylate synthase [K00560; EC 2.1.1.45]
- EH197_12125: homocysteine methyltransferase [K00548; EC 2.1.1.13]
